spermine and spermidine degradation III

Organism: Zea mays CML277
Source: MaizeGDB_E2P2_CML277 E2P2 pathway table (computationally predicted pathway/genome database)

Identifier: PWY-6441
Synonyms: polyamine degradation III
Pathway class: Spermine and Spermidine Degradation
Evidence in the reference record: computational

Summary (from the reference record of this pathway):
General Background Polyamines are widespread in both prokaryotes and eukaryotes, with spermine, spermidine, and putrescine being the most abundant ones. Polyamines play important roles in cell growth and differentiation, in responses to abiotic stress such as potassium deficiency, osmotic shock, drought and salt stress, and in plant-pathogen interactions. In plants, polyamines can be degraded via two routes, the so-called terminal catabolic pathway and the back-conversion pathway. In both cases, H2O2 was produced as a by-product. In the terminal catabolic pathway, plant apoplastic polyamine oxidases (PAOs) oxidize spermine and spermidine to 1,3-diaminopropane, H2O2 and the corresponding aminoaldehydes. These compounds cannot be converted directly to other polyamines. Therefore, this route is referred to as the terminal catabolic pathway [PMID 16406305]. In the back-conversion pathway, polyamines are interconverted. The peroxisome-localized PAOs oxidize spermine to spermidine, and consequently oxidize spermidine to putrescine [PMID 18583528]. Putrescine can be further degraded by putrescine oxidase (see putrescine degradation IV). About This Pathway In the back-conversion pathway, unlike in mammals where acetyl-derivatives of spermine and spemidine are the best substrates of PAOs, the plant PAOs characterized so far act much better on spermine and/or spermidine than their acetyl-derivatives [PMID 18583528, 18703589, 16778015].

Reactions in order:
1. spermine + dioxygen + H2O => spermidine + 3-aminopropanal + hydrogen peroxide (EC 1.5.3.17, 1.5.3.16; RXN-9015)
   no enzyme is linked to this step in the database
2. spermidine + dioxygen + H2O => putrescine + 3-aminopropanal + hydrogen peroxide (EC 1.5.3.17; RXN-12089)
   enzyme: non-specific polyamine oxidase, encoded by Zm00024ab022040, Zm00024ab067700, Zm00024ab071290, Zm00024ab075090, Zm00024ab157850, Zm00024ab226780, Zm00024ab259410, Zm00024ab278170, Zm00024ab278180, Zm00024ab288420, Zm00024ab426220, Zm00024ab441580, Zm00024ab444000

Genes (13): Zm00024ab022040, Zm00024ab067700, Zm00024ab071290, Zm00024ab075090, Zm00024ab157850, Zm00024ab226780, Zm00024ab259410, Zm00024ab278170, Zm00024ab278180, Zm00024ab288420, Zm00024ab426220, Zm00024ab441580, Zm00024ab444000
